Putrescine biosynthesis via agmatine pathway in Mixta tenebrionis

Class: Amine and polyamine biosynthesis. Proteins placed by automatic annotation (unreviewed entries).

Sub-pathway: putrescine from agmatine
Step 1 of 1: agmatinase (EC 3.5.3.11). Genes: speB (FKM52_13225, A0A506V7S0)
  agmatine + H2O = urea + putrescine [RHEA:13929]
